Transport, Outer Membrane in Bacillus fastidiosus NBRC 101226
Subsystem of EMBL GEMs Bacillus fastidiosus NBRC 101226, a genome-scale metabolic model of Bacillus fastidiosus NBRC 101226. It holds 12 reactions and 1 gene.
The model file names no subsystems; reactions are grouped by the subsystem or pathway that their identifiers have in BiGG, VMH, KEGG or MetaCyc, so a group may be only a fragment of its pathway.

1. 3-methylbutanoic acid transport via diffusion (extracellular to periplasm) (3MBtex)
   3-Methylbutanoic acid [extracellular space] ⇌ 3-Methylbutanoic acid [periplasm]
   Genes: BFA01S_RS15060 [WP_066232283_1]

2. 3OXOADPt LPAREN ex RPAREN (3OXOADPt_ex)
   3-Oxoadipate [extracellular space] ⇌ 3-Oxoadipate [periplasm]

3. 4-hydroxybenzaldehyde transport via diffusion (extracellular to periplasm) (4HBALDtex)
   4-Hydroxybenzaldehyde [extracellular space] ⇌ 4-Hydroxybenzaldehyde [periplasm]
   Genes: BFA01S_RS15060 [WP_066232283_1]

4. 4-Hydroxybenzoate transport (extracellular) (4HBZtex)
   4-Hydroxybenzoate [extracellular space] ⇌ 4-Hydroxybenzoate [periplasm]
   Genes: BFA01S_RS15060 [WP_066232283_1]

5. Benzaldehyde transport via diffusion (Extra-organism to periplasm) (BZALtex)
   Benzaldehyde [periplasm] ⇌ Benzaldehyde [extracellular space]
   Genes: BFA01S_RS15060 [WP_066232283_1]

6. Benzoate transport via diffusion (extracellular to periplasm) (BZtex)
   Benzoate [extracellular space] ⇌ Benzoate [periplasm]
   Genes: BFA01S_RS15060 [WP_066232283_1]

7. Cromate transport via diffusion (extracellular to periplasm) (CRO4tex)
   Chromate [extracellular space] ⇌ Chromate [periplasm]
   Genes: BFA01S_RS15060 [WP_066232283_1]

8. Guanine transport via diffusion (extracellular to periplasm) (GUAtex)
   Guanine [extracellular space] ⇌ Guanine [periplasm]
   Genes: BFA01S_RS15060 [WP_066232283_1]

9. 4-hydroxyphenylacetate transport via diffusion (extracellular to periplasm) (HPAtex)
   4-Hydroxyphenylacetate [extracellular space] ⇌ 4-Hydroxyphenylacetate [periplasm]

10. L-cysteate transport via ABC system  (extracellular to periplasm) (LCYSTtex)
   L-Cysteate [extracellular space] ⇌ L-Cysteate [periplasm]
   Genes: BFA01S_RS15060 [WP_066232283_1]

11. Protoheme transport irreversible out via diffusion (periplasm to extracellular) (PHEMEtiex)
   Protoheme [periplasm] → Protoheme [extracellular space]

12. Toluene  outer membrane porin transport (TOLtex)
   Toluene [extracellular space] ⇌ Toluene [periplasm]
   Genes: BFA01S_RS15060 [WP_066232283_1]